L-arginine degradation via ADI pathway in Ectopseudomonas guguanensis

Class: Amino-acid degradation. Proteins placed by automatic annotation (unreviewed entries).

Sub-pathway: carbamoyl phosphate from L-arginine
Step 1 of 2: arginine deiminase (EC 3.5.3.6). Genes: arcA (SAMN05216213_11925, A0A1H0XHB0)
  L-arginine + H2O = L-citrulline + NH4(+) [RHEA:19597]
